Pathway: Novobiocin biosynthesis - Bradyrhizobium brasilense CB627
KEGG pathway bbra00401
Organism: Bradyrhizobium brasilense CB627 (Prokaryotes > Bacteria > Alphaproteobacteria > Bradyrhizobium)
Genes are placed on KEGG's reference pathway by orthology. The organism may not use every step.
Class: Metabolism > Biosynthesis of other secondary metabolites

Reactions
* L-Tyrosine <=> 3-(4-Hydroxyphenyl)pyruvate. L-Tyrosine + 2-Oxoglutarate <=> 3-(4-Hydroxyphenyl)pyruvate + L-Glutamate (R00734, EC 2.6.1.1, 2.6.1.9). Catalysed by aspartate aminotransferase: QA636_05675, QA636_06740; histidinol-phosphate aminotransferase: hisC (QA636_05845), hisC (QA636_10700).
* Prephenate => 3-(4-Hydroxyphenyl)pyruvate. Prephenate + NAD+ <=> 3-(4-Hydroxyphenyl)pyruvate + CO2 + NADH + H+ (R01728, EC 1.3.1.12). Catalysed by cyclohexadieny/prephenate dehydrogenase: QA636_05840.
